ecModel_batch (Yeast-Species-GEMs, ec_Lachancea_fermentati_GEM): ABC transporters
Organism: Lachancea fermentati
10 reactions and 2 genes.

1. fatty acyl-CoA transport via ABC system (C12:0) (r_2219)
   ATP [cytoplasm] + H2O [cytoplasm] + lauroyl-CoA [cytoplasm] → ADP [cytoplasm] + H+ [cytoplasm] + lauroyl-CoA [peroxisome] + phosphate [cytoplasm]
   Genes: PXA2 [A0A1G4MD99_LACFM] and PXA1 [A0A1G4MHJ7_LACFM]

2. fatty acyl-CoA transport via ABC system (C14:0) (r_2220)
   ATP [cytoplasm] + H2O [cytoplasm] + myristoyl-CoA [cytoplasm] → ADP [cytoplasm] + H+ [cytoplasm] + myristoyl-CoA [peroxisome] + phosphate [cytoplasm]
   Genes: PXA2 [A0A1G4MD99_LACFM] and PXA1 [A0A1G4MHJ7_LACFM]

3. fatty acyl-CoA transport via ABC system (C16:0) (r_2221)
   ATP [cytoplasm] + H2O [cytoplasm] + palmitoyl-CoA [cytoplasm] → ADP [cytoplasm] + H+ [cytoplasm] + palmitoyl-CoA [peroxisome] + phosphate [cytoplasm]
   Genes: PXA2 [A0A1G4MD99_LACFM] and PXA1 [A0A1G4MHJ7_LACFM]

4. fatty acyl-CoA transport via ABC system (C16:1) (r_2222)
   ATP [cytoplasm] + H2O [cytoplasm] + palmitoleoyl-CoA(4-) [cytoplasm] → ADP [cytoplasm] + H+ [cytoplasm] + phosphate [cytoplasm] + palmitoleoyl-CoA(4-) [peroxisome]
   Genes: PXA2 [A0A1G4MD99_LACFM] and PXA1 [A0A1G4MHJ7_LACFM]

5. fatty acyl-CoA transport via ABC system (C18:0) (r_2223)
   ATP [cytoplasm] + H2O [cytoplasm] + stearoyl-CoA [cytoplasm] → ADP [cytoplasm] + H+ [cytoplasm] + phosphate [cytoplasm] + stearoyl-CoA [peroxisome]
   Genes: PXA2 [A0A1G4MD99_LACFM] and PXA1 [A0A1G4MHJ7_LACFM]

6. fatty acyl-CoA transport via ABC system (C18:1) (r_2224)
   ATP [cytoplasm] + H2O [cytoplasm] + oleoyl-CoA [cytoplasm] → ADP [cytoplasm] + H+ [cytoplasm] + oleoyl-CoA [peroxisome] + phosphate [cytoplasm]
   Genes: PXA2 [A0A1G4MD99_LACFM] and PXA1 [A0A1G4MHJ7_LACFM]

7. fatty acyl-CoA transport via ABC system (C20:0) (r_2225)
   ATP [cytoplasm] + H2O [cytoplasm] + icosanoyl-CoA [cytoplasm] → ADP [cytoplasm] + H+ [cytoplasm] + phosphate [cytoplasm] + icosanoyl-CoA [peroxisome]
   Genes: PXA2 [A0A1G4MD99_LACFM] and PXA1 [A0A1G4MHJ7_LACFM]

8. fatty acyl-CoA transport via ABC system (C22:0) (r_2226)
   ATP [cytoplasm] + H2O [cytoplasm] + docosanoyl-CoA [cytoplasm] → ADP [cytoplasm] + H+ [cytoplasm] + phosphate [cytoplasm] + docosanoyl-CoA [peroxisome]
   Genes: PXA2 [A0A1G4MD99_LACFM] and PXA1 [A0A1G4MHJ7_LACFM]

9. fatty acyl-CoA transport via ABC system (C24:0) (r_2227)
   ATP [cytoplasm] + H2O [cytoplasm] + tetracosanoyl-CoA [cytoplasm] → ADP [cytoplasm] + H+ [cytoplasm] + phosphate [cytoplasm] + tetracosanoyl-CoA [peroxisome]
   Genes: PXA2 [A0A1G4MD99_LACFM] and PXA1 [A0A1G4MHJ7_LACFM]

10. fatty acyl-CoA transport via ABC system (C26:0) (r_2228)
   ATP [cytoplasm] + H2O [cytoplasm] + hexacosanoyl-CoA [cytoplasm] → ADP [cytoplasm] + H+ [cytoplasm] + hexacosanoyl-CoA [peroxisome] + phosphate [cytoplasm]
   Genes: PXA2 [A0A1G4MD99_LACFM] and PXA1 [A0A1G4MHJ7_LACFM]